A KEGG organism pathway
Organism: Enhydra lutris kenyoni (northern sea otter) (Eukaryotes > Animals > Mammals > Carnivora)
The steps and any description are KEGG's general ones. This genome's genes are matched to them by orthology.

Interactions and regulation (reference wiring, genes placed by orthology)
  111149245 [HD] has lost its interaction with 111149307 [REST].
  The complex of 111149307 [REST] + 111148509 [RCOR1] + 111153299 [SIN3A] + 111142974 [HDAC1_2]/111158262 [HDAC1_2] represses expression of BDNF.
  111149245 [HD] has lost its interaction with the complex of 111145614 [CLTA] group (111145614 [CLTA], 111140858 [CLTB], 111142671 [CLTC], 111151260 [CLTC]) + AP2A2 group (AP2A2, AP2A1, AP2B1, AP2M1, AP2S1) + 111145730 [HIP1].
  111149245 [HD] activates 111144860 [JNK]/111154016 [JNK]/111158897 [JNK].
  111144860 [JNK]/111154016 [JNK]/111158897 [JNK] inhibits 111142050 [KIF5] group (111142050 [KIF5], 111155551 [KIF5], 111160138 [KIF5], 111147688 [KLC], 111148551 [KLC], 111149675 [KLC], 111160692 [KLC]) by phosphorylation.
  111149245 [HD] has lost its interaction with 111145730 [HIP1].
  The complex of 111145730 [HIP1] + 111151964 [IFT57] + 111141026 [CASP8] activates 111144607 [CASP3].
  The complex of 111147575 [CREB1] group (111147575 [CREB1], 111138943 [CREB3], 111146280 [CREB3], 111150050 [CREB3], 111151973 [CREB3], 111161856 [CREB3], 111147321 [CREB5]) + 111149245 [HD] + 111141505 [TAF4]/111142522 [TAF4] has lost its interaction with 111149050 [PPARGC1A].
  111149050 [PPARGC1A] has lost its interaction with 111145309 [TFAM], 111151940 [NRF1], 111155698 [SOD1], 111158728 [SOD2] and GPX7 group (GPX7, GPX8, GPX5, 111140869 [gpx], 111143890 [gpx], 111158122 [gpx], 111162615 [gpx]).
  111149245 [HD] inhibits 111145554 [STX1A].
  111145554 [STX1A] inhibits 111145672 [CACNA1B].
  The complex of 111149245 [HD] + 111161133 [TP53] induces expression of 111160657 [BAX] and 111160670 [BBC3].
  L-Glutamate activates 111154498 [GRM5], 111145480 [GRIN1]/111145775 [GRIN1]/111142166 [GRIN2B] and 111140968 [GRIA1] group (111140968 [GRIA1], 111153762 [GRIA2], 111157250 [GRIA3], 111153760 [GRIA4]).
  111154498 [GRM5] activates 111153498 [GNAQ].
  111153498 [GNAQ] activates 111141432 [PLCB] group (111141432 [PLCB], 111141620 [PLCB], 111150005 [PLCB], 111162302 [PLCB]).
  111141432 [PLCB] group activates D-myo-Inositol 1,4,5-trisphosphate.
  D-myo-Inositol 1,4,5-trisphosphate activates ITPR1.
  DLG4 activates 111145480 [GRIN1]/111145775 [GRIN1]/111142166 [GRIN2B].
  Calcium cation activates 111141771 [TGM2].
  111149245 [HD] activates ITPR1.
  111149245 [HD] inhibits 111153400 [SDHA] group (111153400 [SDHA], 111154638 [SDHB], 111138865 [SDHC], 111153893 [SDHD]) and 111139384 [UQCRFS1] group (111139384 [UQCRFS1], 111146626 [CYC1], 111143869 [QCR1], 111162256 [QCR2], 111142816 [QCR6], 111146514 [QCR7], 111141027 [QCR8], 111160042 [QCR9], 111161710 [QCR10]).
  111149245 [HD] indirectly inhibits KCNJ10.
  The complex of 111158091 [ERN1] + 111145476 [TRAF2]/111146100 [TRAF2] activates 111147502 [MAP3K5].
  111147502 [MAP3K5] activates 111161723 [MAP2K7].
  111161723 [MAP2K7] activates 111144860 [JNK]/111154016 [JNK]/111158897 [JNK] by phosphorylation.
  111149245 [HD] activates 111161402 [MAP3K10].
  111149245 [HD] inhibits the complex of PSMA6 group (PSMA6, PSMA2, PSMA4, PSMA7, PSMA8, PSMA5, PSMA1, PSMA3, PSMB6, PSMB7, PSMB3, PSMB2, PSMB5, PSMB1, 111161949 [PSMB4], 111162024 [PSMB4]) + PSMC3 group (PSMC3, PSMD2, PSMD4, PSMD14, ADRM1, SEM1, 111155299 [PSMC2], 111148465 [PSMC1], 111161514 [PSMC4], 111139115 [PSMC6], 111158036 [PSMC5], 111143971 [PSMD1], 111151573 [PSMD3], 111156408 [PSMD9], 111158181 [PSMD12], 111151359 [PSMD11], 111144078 [PSMD6], 111152968 [PSMD7], 111149610 [PSMD13], 111161550 [PSMD8]).
  111161402 [MAP3K10] activates 111161723 [MAP2K7] by phosphorylation.
  111141900 [CYC]/111142635 [CYC]/111147305 [CYC] activates 111154673 [CASP9].
  111154673 [CASP9] activates 111144607 [CASP3].
  111142091 [APAF1] activates 111154673 [CASP9].
  111154883 [MTOR] inhibits the complex of 111140006 [ULK1]/111139478 [ULK2] + 111149764 [ATG13] + 111155388 [RB1CC1] + 111158002 [ATG101] by phosphorylation.
  111149427 [AMBRA1] activates 111150658 [BECN]/111151520 [BECN] by phosphorylation.
  111149245 [HD] inhibits 111150658 [BECN]/111151520 [BECN].
  111148489 [ATG2]/111149620 [ATG2] binds 111145977 [WIPI1_2]/111158171 [WIPI1_2].
  111155388 [RB1CC1] activates the complex of 111150658 [BECN]/111151520 [BECN] + 111155119 [PIK3R4] + 111144899 [NRBF2] + 111142649 [PIK3C3] + 111162436 [ATG14L] by phosphorylation.
  The complex of 111150658 [BECN]/111151520 [BECN] + 111155119 [PIK3R4] + 111144899 [NRBF2] + 111142649 [PIK3C3] + 111162436 [ATG14L] activates 1-Phosphatidyl-1D-myo-inositol 3-phosphate.
  1-Phosphatidyl-1D-myo-inositol 3-phosphate activates 111145977 [WIPI1_2]/111158171 [WIPI1_2].

Genes
  111138865: succinate dehydrogenase (ubiquinone) cytochrome b560 subunit [K00236]
  111138869: NADH dehydrogenase [ubiquinone] iron-sulfur protein 2, mitochondrial [K03935; EC 7.1.1.2]
  111138943: cyclic AMP-responsive element-binding protein 3 [K09048]
  KCNJ10 (111138946): potassium inwardly-rectifying channel subfamily J member 10 [K05003]
  111139115: 26S proteasome regulatory subunit T4 [K03064]
  PSMB5 (111139193): proteasome subunit beta type-5 [K02737; EC 3.4.25.1]
  111139384: cytochrome b-c1 complex subunit Rieske, mitochondrial [K00411; EC 7.1.1.8]
  111139478: serine/threonine-protein kinase ULK2 [K08269; EC 2.7.11.1]
  111139570: NADH dehydrogenase (ubiquinone) 1 alpha subcomplex subunit 3 [K03947]
  111139590: cytochrome c oxidase subunit 6b [K02267]
  111140006: serine/threonine-protein kinase ULK1 [K21357; EC 2.7.11.1]
  TBPL2 (111140634): transcription initiation factor TFIID TATA-box-binding protein [K03120]
  PSMA3 (111140663): proteasome subunit alpha type-3 isoform X1 [K02727; EC 3.4.25.1]
  111140858: clathrin light chain B [K04645]
  111140869: glutathione peroxidase 3 isoform X1 [K00432; EC 1.11.1.9]
  111140916: excitatory amino acid transporter 1 isoform X1 [K05614]
  111140937: NADH dehydrogenase (ubiquinone) 1 alpha subcomplex subunit 2 [K03946]
  111140968: glutamate receptor 1 [K05197]
  PSMD14 (111140976): 26S proteasome non-ATPase regulatory subunit 14 [K03030]
  111141026: caspase-8 isoform X1 [K04398; EC 3.4.22.61]
  111141027: ubiquinol-cytochrome c reductase subunit 8 [K00418]
  111141116: NADH dehydrogenase (ubiquinone) Fe-S protein 4 [K03937]
  111141168: dynactin subunit 4 isoform X1 [K10426]
  VDAC1 (111141207): voltage-dependent anion channel protein 1 [K05862]
  PSMA7 (111141333): proteasome subunit alpha type-7 isoform X1 [K02731; EC 3.4.25.1]
  111141342: NADH dehydrogenase (ubiquinone) 1 beta subcomplex subunit 3 [K03959]
  111141377: NADH-ubiquinone oxidoreductase 75 kDa subunit, mitochondrial [K03934; EC 7.1.1.2]
  111141432: 1-phosphatidylinositol 4,5-bisphosphate phosphodiesterase beta-1 [K05858; EC 3.1.4.11]
  111141505: transcription initiation factor TFIID subunit 4 [K03129]
  ATP5F1E (111141583): F-type H+-transporting ATPase subunit epsilon [K02135]
  111141620: 1-phosphatidylinositol 4,5-bisphosphate phosphodiesterase beta-4 isoform X1 [K05858; EC 3.1.4.11]
  111141694: tubulin beta-1 chain [K07375]
  111141707: cytochrome c oxidase subunit 4 [K02263]
  111141771: protein-glutamine gamma-glutamyltransferase 2 [K05625; EC 2.3.2.13]
  ADRM1 (111141807): 26S proteasome regulatory subunit N13 [K06691]
  111141900: cytochrome c [K08738]
  111142050: kinesin heavy chain [K10396; EC 5.6.1.3]
  111142067: tubulin alpha-1A chain-like [K07374]
  111142091: apoptotic protease-activating factor [K02084]
  111142148: NADH dehydrogenase (ubiquinone) 1 alpha subcomplex subunit 12 [K11352]
  111142166: glutamate receptor ionotropic, NMDA 2B [K05210]
  111142377: tubulin alpha-3 chain [K07374]
  111142381: tubulin alpha-3 chain [K07374]
  111142406: NADH dehydrogenase [ubiquinone] flavoprotein 2, mitochondrial isoform X1 [K03943; EC 7.1.1.2]
  111142513: tubulin beta-6 chain isoform X1 [K07375]
  111142522: transcription initiation factor TFIID subunit 4B isoform X1 [K03129]
  ATP5F1A (111142536): F-type H+-transporting ATPase subunit alpha [K02132]
  111142635: cytochrome c [K08738]
  111142649: phosphatidylinositol 3-kinase catalytic subunit type 3 isoform X1 [K00914; EC 2.7.1.137]
  PSMA8 (111142650): LOW QUALITY PROTEIN: proteasome subunit alpha type-7-like [K02731; EC 3.4.25.1]
  111142671: clathrin heavy chain 2 [K04646]
  111142816: ubiquinol-cytochrome c reductase subunit 6 [K00416]
  111142974: histone deacetylase 1 isoform X1 [K06067; EC 3.5.1.98]
  111142993: NADH dehydrogenase (ubiquinone) Fe-S protein 5 [K03938]
  111143142: tubulin alpha-4A chain [K07374]
  PSMB2 (111143148): proteasome subunit beta type-2 isoform X1 [K02734; EC 3.4.25.1]
  ATP5PB (111143342): F-type H+-transporting ATPase subunit b [K02127]
  GPX7 (111143439): glutathione peroxidase 7 [K00432; EC 1.11.1.9]
  PSMA5 (111143461): proteasome subunit alpha type-5 [K02729; EC 3.4.25.1]
  111143650: dynein axonemal light intermediate chain 1 [K10410]
  DNAH12 (111143860): dynein axonemal heavy chain [K10408]
  111143867: NADH dehydrogenase (ubiquinone) 1 alpha subcomplex subunit 13 [K11353]
  111143869: cytochrome b-c1 complex subunit 1, mitochondrial isoform X1 [K00414]
  DNAH1 (111143889): dynein axonemal heavy chain [K10408]
  111143890: glutathione peroxidase 1 isoform X1 [K00432; EC 1.11.1.9]
  111143971: 26S proteasome regulatory subunit N2 [K03032]
  ITPR1 (111144005): inositol 1,4,5-triphosphate receptor type 1 [K04958]
  111144031: peroxisome proliferator-activated receptor gamma [K08530]
  111144078: 26S proteasome regulatory subunit N7 [K03037]
  111144412: ADP\/ATP translocase 1 [K05863]
  VDAC3 (111144425): voltage-dependent anion channel protein 3 [K15041]
  111144607: caspase-3 [K02187; EC 3.4.22.56]
  111144608: dynactin subunit 6 [K10428]
  111144860: mitogen-activated protein kinase 8 [K04440; EC 2.7.11.24]
  ACTR1A (111144862): alpha-centractin [K16575]
  111144899: nuclear receptor-binding factor 2 [K21246]
  111144980: putative tubulin-like protein alpha-4B [K07374]
  111145242: NADH dehydrogenase (ubiquinone) 1 beta subcomplex subunit 8 [K03964]
  111145309: transcription factor A, mitochondrial [K11830]
  111145350: peptidyl-prolyl cis-trans isomerase F, mitochondrial [K09565; EC 5.2.1.8]
  VDAC2 (111145442): voltage-dependent anion channel protein 2 [K15040]
  111145476: TNF receptor-associated factor 2-like [K03173; EC 2.3.2.27]
  111145480: glutamate receptor ionotropic, NMDA 1 [K05208]
  111145554: syntaxin 1A [K04560]
  111145557: NADH dehydrogenase (ubiquinone) 1 alpha subcomplex subunit 8 [K03952]
  111145614: clathrin light chain A isoform X1 [K04644]
  111145672: voltage-dependent calcium channel N type alpha-1B [K04849]
  111145730: huntingtin interacting protein 1 [K04559]
  111145732: dynactin subunit 3 isoform X1 [K10425]
  DNAH3 (111145753): dynein axonemal heavy chain [K10408]
  111145775: glutamate receptor ionotropic, NMDA 1 [K05208]
  111145838: DNA-directed RNA polymerase II subunit RPB11-a-like [K03008]
  111145948: DNA-directed RNA polymerase II subunit RPB11-a isoform X1 [K03008]
  111145977: autophagy-related protein 18 [K17908]
  DNAI1 (111145979): dynein axonemal intermediate chain 1 [K10409]
  PSMB7 (111146069): proteasome subunit beta type-7 [K02739; EC 3.4.25.1]
  111146100: TNF receptor-associated factor 2 isoform X1 [K03173; EC 2.3.2.27]
  111146280: cyclic AMP-responsive element-binding protein 3 [K09048]
  111146284: NADH dehydrogenase (ubiquinone) 1 beta subcomplex subunit 6 [K03962]
  111146420: tubulin beta-4B chain isoform X1 [K07375]
  111146514: ubiquinol-cytochrome c reductase subunit 7 [K00417]
  111146524: cytochrome c oxidase subunit 7b [K02271]
  111146626: ubiquinol-cytochrome c reductase cytochrome c1 subunit [K00413]
  POLR2K (111146668): DNA-directed RNA polymerases I, II, and III subunit RPABC4 [K03009]
  111146716: NADH dehydrogenase (ubiquinone) 1 beta subcomplex subunit 9 [K03965]
  111146812: cytochrome c oxidase subunit 6c [K02268]
  111147126: F-type H+-transporting ATPase subunit 6 [K02131]
  DNAH11 (111147239): dynein axonemal heavy chain [K10408]
  111147305: cytochrome c [K08738]
  111147306: NADH dehydrogenase (ubiquinone) 1 beta subcomplex subunit 5 [K03961]
  111147321: cyclic AMP-responsive element-binding protein 5 [K09047]
  COXFA4 (111147374): NADH dehydrogenase (ubiquinone) 1 alpha subcomplex subunit 4 [K03948]
  111147490: DNA-directed RNA polymerases I, II, and III subunit RPABC5-like [K03007]
  111147502: mitogen-activated protein kinase kinase kinase 5 isoform X1 [K04426; EC 2.7.11.25]
  DNAH8 (111147554): dynein axonemal heavy chain [K10408]
  TBPL1 (111147566): transcription initiation factor TFIID TATA-box-binding protein [K03120]
  111147575: cyclic AMP-responsive element-binding protein 1 [K05870]
  SEM1 (111147630): LOW QUALITY PROTEIN: 26S proteasome complex subunit SEM1 [K10881]
  111147649: cytochrome c oxidase subunit 7a [K02270]
  111147664: cytochrome c oxidase subunit 6c [K02268]
  111147688: kinesin light chain [K10407]
  111147910: dynactin subunit 1 isoform X1 [K04648]
  DNAH6 (111147958): dynein axonemal heavy chain [K10408]
  PSMD2 (111148031): 26S proteasome regulatory subunit N1 [K03028]
  111148194: DNA-directed RNA polymerases I, II, and III subunit RPABC5-like [K03007]
  111148335: cytochrome c oxidase subunit 7c [K02272]
  111148465: 26S proteasome regulatory subunit T2 [K03062]
  111148489: autophagy-related protein 2 [K17906]
  AP2M1 (111148498): AP-2 complex subunit mu-1 [K11826]
  111148509: REST corepressor 1 [K11829]
  111148551: kinesin light chain [K10407]
  POLR2H (111148606): DNA-directed RNA polymerases I, II, and III subunit RPABC3 isoform X1 [K03016]
  DNAL1 (111148699): dynein axonemal light chain 1 [K10411]
  111148723: NADH dehydrogenase (ubiquinone) 1 beta subcomplex subunit 1 [K03957]
  111148802: NADH dehydrogenase (ubiquinone) 1 beta subcomplex subunit 4 [K03960]
  111149050: alpha peroxisome proliferator-activated receptor gamma coactivator 1-alpha [K07202]
  111149131: NADH dehydrogenase (ubiquinone) 1 subunit C1 [K03967]
  111149149: mitochondrial brown fat uncoupling protein 1 [K08769]
  111149241: DNA-directed RNA polymerase II subunit RPB2 isoform X1 [K03010; EC 2.7.7.6]
  111149245: huntingtin [K04533]
  111149307: RE1-silencing transcription factor [K09222]
  111149314: cytochrome c oxidase subunit 7b [K02271]
  111149315: cytochrome c oxidase subunit 7b [K02271]
  111149396: NADH dehydrogenase [ubiquinone] iron-sulfur protein 3, mitochondrial [K03936; EC 7.1.1.2]
  111149427: activating molecule in BECN1-regulated autophagy protein 1 [K17985]
  PSMC3 (111149577): 26S proteasome regulatory subunit T5 [K03065]
  111149610: 26S proteasome regulatory subunit N9 [K03039]
  111149612: NADH dehydrogenase [ubiquinone] flavoprotein 1, mitochondrial isoform X1 [K03942; EC 7.1.1.2]
  111149620: autophagy-related protein 2 [K17906]
  AP2A2 (111149627): AP-2 complex subunit alpha-2 isoform X1 [K11824]
  111149630: cytochrome c oxidase subunit 8 [K02273]
  111149658: DNA-directed RNA polymerase II subunit RPB7 [K03015]
  111149675: kinesin light chain [K10407]
  111149681: NADH dehydrogenase [ubiquinone] iron-sulfur protein 8, mitochondrial [K03941; EC 7.1.1.2]
  111149732: excitatory amino acid transporter 2 [K05613]
  111149764: autophagy-related protein 13 [K08331]
  111150005: 1-phosphatidylinositol 4,5-bisphosphate phosphodiesterase beta-3 isoform X1 [K05858; EC 3.1.4.11]
  ATP5MC3 (111150035): F-type H+-transporting ATPase subunit c [K02128]
  111150050: cyclic AMP-responsive element-binding protein 3 [K09048]
  POLR2L (111150095): DNA-directed RNA polymerases I, II, and III subunit RPABC5 [K03007]
  BDNF (111150176): LOW QUALITY PROTEIN: brain-derived neurotrophic factor [K04355]
  111150594: NADH dehydrogenase (ubiquinone) 1 beta subcomplex subunit 11 [K11351]
  111150658: beclin [K08334]
  DNAH14 (111150822): dynein axonemal heavy chain [K10408]
  111151071: tubulin alpha-8 chain isoform X1 [K07374]
  111151260: clathrin heavy chain 1 isoform X1 [K04646]
  ATP5MC1 (111151344): F-type H+-transporting ATPase subunit c [K02128]
  111151359: 26S proteasome regulatory subunit N6 [K03036]
  AP2B1 (111151383): AP-2 complex subunit beta-1 [K11825]
  111151488: huntingtin-associated protein 1 [K04647]
  111151520: beclin [K08334]
  111151573: 26S proteasome regulatory subunit N3 [K03033]
  PSMB3 (111151691): proteasome subunit beta type-3 [K02735; EC 3.4.25.1]
  ATP5PF (111151840): F-type H+-transporting ATPase subunit 6 [K02131]
  111151936: NADH dehydrogenase (ubiquinone) 1 beta subcomplex subunit 2 [K03958]
  111151938: NADH dehydrogenase (ubiquinone) 1 alpha subcomplex subunit 5 [K03949]
  111151940: nuclear respiratory factor 1 [K11831]
  111151964: intraflagellar transport protein 57 [K04638]
  111151973: cyclic AMP-responsive element-binding protein 3 [K09048]
  111152225: cytochrome c oxidase subunit 7c [K02272]
  111152423: F-type H+-transporting ATPase subunit epsilon [K02135]
  111152453: cytochrome c oxidase subunit 8 [K02273]
  111152509: tubulin beta chain isoform X1 [K07375]
  111152555: NADH dehydrogenase (ubiquinone) 1 alpha subcomplex subunit 4 [K03948]
  PSMA4 (111152671): proteasome subunit alpha type-4 [K02728; EC 3.4.25.1]
  111152799: tubulin beta-3 chain [K07375]
  111152968: 26S proteasome regulatory subunit N8 [K03038]
  111153043: cytochrome c oxidase subunit 4 [K02263]
  111153215: cytochrome c oxidase subunit 5a [K02264]
  111153299: paired amphipathic helix protein Sin3a [K11644]
  111153400: succinate dehydrogenase [ubiquinone] flavoprotein subunit, mitochondrial isoform X1 [K00234; EC 1.3.5.1]
  111153412: dynein axonemal heavy chain [K10408]
  111153413: dynein axonemal heavy chain [K10408]
  111153450: NADH dehydrogenase (ubiquinone) Fe-S protein 6 [K03939]
  111153498: guanine nucleotide-binding protein G(q) subunit alpha [K04634]
  111153760: glutamate receptor 4 [K05200]
  111153762: glutamate receptor 2 [K05198]
  111153893: succinate dehydrogenase (ubiquinone) membrane anchor subunit [K00237]
  111154016: mitogen-activated protein kinase 10 isoform X1 [K04440; EC 2.7.11.24]
  111154239: NADH dehydrogenase (ubiquinone) 1 alpha subcomplex subunit 5 [K03949]
  111154340: NADH dehydrogenase (ubiquinone) 1 subunit C2 [K03968]
  111154498: metabotropic glutamate receptor 5 [K04604]
  111154638: succinate dehydrogenase [ubiquinone] iron-sulfur subunit, mitochondrial isoform X1 [K00235; EC 1.3.5.1]
  111154673: caspase-9 isoform X1 [K04399; EC 3.4.22.62]
  111154883: serine/threonine-protein kinase mTOR [K07203; EC 2.7.11.1]
  111155119: phosphoinositide 3-kinase regulatory subunit 4 [K08333; EC 2.7.11.1]
  111155299: 26S proteasome regulatory subunit T1 [K03061]
  111155388: RB1-inducible coiled-coil protein 1 [K17589]
  111155471: cytochrome c oxidase subunit 6b [K02267]
  111155551: kinesin-1 heavy chain [K10396; EC 5.6.1.3]
  111155596: NADH dehydrogenase (ubiquinone) 1 alpha subcomplex subunit 5 [K03949]
  111155698: superoxide dismutase [Cu-Zn] isoform X1 [K04565; EC 1.15.1.1]
  111155738: NADH dehydrogenase (ubiquinone) flavoprotein 3 [K03944]
  ATP5PO (111155772): F-type H+-transporting ATPase subunit O [K02137]
  111155858: cytochrome c oxidase subunit 5b [K02265]
  ACTR1B (111155921): beta-centractin [K16575]
  111156034: NADH dehydrogenase (ubiquinone) 1 beta subcomplex subunit 10 [K03966]
  CREBBP (111156131): LOW QUALITY PROTEIN: CREB-binding protein [K04498; EC 2.3.1.48]
  111156345: dynein axonemal heavy chain [K10408]
  111156401: cytochrome c oxidase subunit 6a [K02266]
  DNAH7 (111156405): dynein axonemal heavy chain [K10408]
  111156408: 26S proteasome regulatory subunit N4 [K06693]
  111156662: tubulin beta-2A chain isoform X1 [K07375]
  111156744: tubulin beta-2B chain isoform X1 [K07375]
  111156868: cytochrome c oxidase subunit 7b [K02271]
  GPX8 (111156930): probable glutathione peroxidase 8 isoform X1 [K00432; EC 1.11.1.9]
  PSMA2 (111157026): proteasome subunit alpha type-2 [K02726; EC 3.4.25.1]
  111157056: ADP\/ATP translocase 4 [K05863]
  111157123: ADP\/ATP translocase 3 [K05863]
  111157245: ADP\/ATP translocase 2 [K05863]
  111157250: glutamate receptor 3 [K05199]
  111157253: NADH dehydrogenase (ubiquinone) 1 alpha subcomplex subunit 1 [K03945]
  111157404: DNA-directed RNA polymerase II subunit RPB3 [K03011]
  111157547: NADH dehydrogenase (ubiquinone) 1 alpha subcomplex subunit 6 [K03950]
  DNAL4 (111157606): dynein axonemal light chain 4 [K10412]
  EP300 (111157665): histone acetyltransferase p300 [K04498; EC 2.3.1.48]
  POLR2F (111157687): DNA-directed RNA polymerases I, II, and III subunit RPABC2 isoform X1 [K03014]
  111157712: tubulin alpha-1B chain [K07374]
  111157713: tubulin alpha-1A chain [K07374]
  111157791: tubulin alpha-1C chain [K07374]
  111157856: transcription factor Sp1 [K04684]
  ATP5MC2 (111157857): F-type H+-transporting ATPase subunit c [K02128]
  111158002: autophagy-related protein 101 [K19730]
  111158036: 26S proteasome regulatory subunit T6 [K03066]
  111158091: serine/threonine-protein kinase/endoribonuclease IRE1 [K08852; EC 2.7.11.1, 3.1.26.-]
  111158122: glutathione peroxidase 2 [K00432; EC 1.11.1.9]
  DNAI2 (111158169): dynein axonemal intermediate chain 2 [K11143]
  111158171: autophagy-related protein 18 [K17908]
  111158181: 26S proteasome regulatory subunit N5 [K03035]
  111158262: histone deacetylase 2 isoform X1 [K06067; EC 3.5.1.98]
  COX7A2L (111158437): cytochrome c oxidase subunit 7a [K02270]
  ATP5F1C (111158608): F-type H+-transporting ATPase subunit gamma [K02136]
  111158635: LOW QUALITY PROTEIN: tubulin alpha chain-like 3 [K07374]
  TBP (111158703): transcription initiation factor TFIID TATA-box-binding protein [K03120]
  PSMB1 (111158705): proteasome subunit beta type-1 [K02732; EC 3.4.25.1]
  111158728: superoxide dismutase [Mn], mitochondrial [K04564; EC 1.15.1.1]
  111158883: tubulin alpha-1A chain-like [K07374]
  111158897: mitogen-activated protein kinase 9 isoform X1 [K04440; EC 2.7.11.24]
  PSMA1 (111159417): proteasome subunit alpha type-1 [K02725; EC 3.4.25.1]
  111159721: tubulin alpha-8 chain isoform X1 [K07374]
  111159811: NADH dehydrogenase (ubiquinone) 1 alpha subcomplex subunit 9 [K03953]
  111160042: ubiquinol-cytochrome c reductase subunit 9 [K00419]
  111160098: dynactin subunit 2 isoform X1 [K10424]
  ATP5F1B (111160107): ATP synthase subunit beta, mitochondrial [K02133; EC 7.1.2.2]
  111160138: kinesin heavy chain isoform X1 [K10396; EC 5.6.1.3]
  COXFA4L2 (111160211): NADH dehydrogenase (ubiquinone) 1 alpha subcomplex subunit 4 [K03948]
  ACTR10 (111160254): actin-related protein 10 [K16576]
  DNAH17 (111160287): dynein axonemal heavy chain [K10408]
  ATP5PD (111160337): F-type H+-transporting ATPase subunit d [K02138]
  AP2A1 (111160560): AP-2 complex subunit alpha-1 isoform X1 [K11824]
  111160657: apoptosis regulator BAX isoform X1 [K02159]
  111160670: Bcl-2-binding component 3 [K10132]
  111160692: kinesin light chain [K10407]
  AP2S1 (111160803): AP-2 complex subunit sigma-1 [K11827]
  111160866: DNA-directed RNA polymerase II subunit RPB4 [K03012]
  111160926: cytochrome c oxidase subunit 7b [K02271]
  111160948: cytochrome c oxidase subunit 8 [K02273]
  DLG4 (111161072): discs large protein 4 [K11828]
  111161088: LOW QUALITY PROTEIN: DNA-directed RNA polymerase II subunit RPB1-like [K03006; EC 2.7.7.6]
  PSMB6 (111161100): proteasome subunit beta type-6 [K02738; EC 3.4.25.1]
  111161116: LOW QUALITY PROTEIN: DNA-directed RNA polymerase II subunit RPB1-like [K03006; EC 2.7.7.6]
  DNAH9 (111161130): dynein axonemal heavy chain [K10408]
  111161133: cellular tumor antigen p53 [K04451]
  DNAH2 (111161163): dynein axonemal heavy chain [K10408]
  111161328: NADH dehydrogenase (ubiquinone) 1 alpha subcomplex subunit 10 [K03954]
  111161402: LOW QUALITY PROTEIN: mitogen-activated protein kinase kinase kinase 10 [K04418; EC 2.7.11.25]
  111161463: cytochrome c oxidase subunit 6b [K02267]
  111161502: cytochrome c oxidase subunit 7a [K02270]
  111161514: 26S proteasome regulatory subunit T3 [K03063]
  111161550: 26S proteasome regulatory subunit N12 [K03031]
  111161572: DNA-directed RNA polymerase II subunit RPB9 [K03017]
  111161695: NADH dehydrogenase [ubiquinone] iron-sulfur protein 7, mitochondrial [K03940; EC 7.1.1.2]
  111161710: ubiquinol-cytochrome c reductase subunit 10 [K00420]
  111161723: dual specificity mitogen-activated protein kinase kinase 7 isoform X1 [K04431; EC 2.7.12.2]
  111161751: tubulin beta-4A chain isoform X1 [K07375]
  111161756: NADH dehydrogenase (ubiquinone) 1 alpha subcomplex subunit 7 [K03951]
  ATP5F1D (111161765): F-type H+-transporting ATPase subunit delta [K02134]
  111161769: NADH dehydrogenase (ubiquinone) 1 alpha subcomplex subunit 11 [K03956]
  PSMA6 (111161782): proteasome subunit alpha type-6 [K02730; EC 3.4.25.1]
  111161856: cyclic AMP-responsive element-binding protein 3 [K09048]
  POLR2E (111161893): DNA-directed RNA polymerases I, II, and III subunit RPABC1 [K03013]
  111161949: proteasome subunit beta type-4 isoform X1 [K02736; EC 3.4.25.1]
  PSMD4 (111161952): 26S proteasome regulatory subunit N10 [K03029]
  111162024: proteasome subunit beta type-4 isoform X1 [K02736; EC 3.4.25.1]
  111162190: cytochrome c oxidase subunit 6a [K02266]
  111162256: cytochrome b-c1 complex subunit 2, mitochondrial [K00415]
  111162302: 1-phosphatidylinositol 4,5-bisphosphate phosphodiesterase beta-2 isoform X1 [K05858; EC 3.1.4.11]
  111162309: NADH dehydrogenase (ubiquinone) 1 alpha/beta subcomplex 1, acyl-carrier protein [K03955]
  111162315: dynactin subunit 5 [K10427]
  111162436: beclin 1-associated autophagy-related key regulator [K17889]
  111162542: NADH dehydrogenase (ubiquinone) 1 beta subcomplex subunit 7 [K03963]
  111162615: glutathione peroxidase 6-like [K00432; EC 1.11.1.9]
  GPX5 (111162616): epididymal secretory glutathione peroxidase isoform X2 [K00432; EC 1.11.1.9]

Compounds on the reference map, across all species
L-Glutamate; Calcium cation; Potassium cation; D-myo-Inositol 1,4,5-trisphosphate; Sodium cation; 1-Phosphatidyl-1D-myo-inositol 3-phosphate

This pathway is Huntington disease - Enhydra lutris kenyoni (northern sea otter).
KEGG pathway elk05016
Class: Human Diseases > Neurodegenerative disease

Huntington disease (HD) is an autosomal-dominant neurodegenerative disorder that primarily affects medium spiny striatal neurons (MSN). The symptoms are choreiform, involuntary movements, personality changes and dementia. HD is caused by a CAG repeat expansion in the IT15 gene, which results in a long stretch of polyglutamine (polyQ) close to the amino-terminus of the HD protein huntingtin (Htt). Mutant Htt (mHtt) has effects both in the cytoplasm and in the nucleus. Full-length huntingtin is cleaved by proteases in the cytoplasm, leading to the formation of cytoplasmic and neuritic aggregates. mHtt also alters vesicular transport and recycling, causes cytosolic and mitochondrial Ca2+  overload, triggers endoplasmic reticulum stress through proteasomal dysfunction, and impairs autophagy function, increasing neuronal death susceptibility. N-terminal fragments containing the polyQ strech translocate to the nucleus where they impair transcription and induce neuronal death.

Diseases
  Huntington disease (H00059)

Related pathways
  Oxidative phosphorylation; RNA polymerase; Basal transcription factors; Proteasome; Calcium signaling pathway; p53 signaling pathway; Autophagy - animal; Protein processing in endoplasmic reticulum; Endocytosis; Apoptosis; Glutamatergic synapse
